L-threonine biosynthesis in Paracoccus aurantiacus

Class: Amino-acid biosynthesis. Proteins placed by automatic annotation (unreviewed entries).

Sub-pathway: L-threonine from L-aspartate
Step 1 of 5: aspartate kinase (EC 2.7.2.4). Genes: FQV27_12175 (A0A5C6S4H9)
  L-aspartate + ATP = 4-phospho-L-aspartate + ADP [RHEA:23776]
Step 2 of 5: aspartate-semialdehyde dehydrogenase (EC 1.2.1.11). Genes: asd (FQV27_15970, A0A5C6RWN6)
  L-aspartate 4-semialdehyde + phosphate + NADP(+) = 4-phospho-L-aspartate + NADPH + H(+) [RHEA:24284]

Not placed at a step:
Other members. Genes: FQV27_03100 (A0A5C6S8Z9)
